DTDP-L-rhamnose biosynthesis in Chryseobacterium aquaticum

Class: Carbohydrate biosynthesis. Proteins placed by automatic annotation (unreviewed entries).

Member: dTDP-4-dehydrorhamnose 3,5-epimerase (EC 5.1.3.13). Genes: AR438_00280 (A0A0Q3KCK5)
  dTDP-4-dehydro-6-deoxy-alpha-D-glucose = dTDP-4-dehydro-beta-L-rhamnose [RHEA:16969]
Member: dTDP-4-dehydrorhamnose reductase (EC 1.1.1.133). Genes: AR438_00625 (A0A0Q3PAV0)
  dTDP-beta-L-rhamnose + NADP(+) = dTDP-4-dehydro-beta-L-rhamnose + NADPH + H(+) [RHEA:21796]
